Organism: Commensalibacter intestini. Proteins placed by automatic annotation (unreviewed entries).

Member: phosphate acyltransferase (EC 2.3.1.274). Genes: plsX (HK18_06320, A0A251ZWE8)
  a fatty acyl-[ACP] + phosphate = an acyl phosphate + holo-[ACP] [RHEA:42292]

Pathway: phospholipid metabolism (lipid metabolism) in Commensalibacter intestini.
